Pathway: Quorum sensing - Rathayibacter toxicus WAC3373
KEGG pathway rtc02024
Organism: Rathayibacter toxicus WAC3373 (Prokaryotes > Bacteria > Actinomycetota > Rathayibacter)
The steps and any description are KEGG's general ones. This genome's genes are matched to them by orthology.
Class: Cellular Processes > Cellular community - prokaryotes

[Interactions and regulation (reference wiring, genes placed by orthology)]
* APU90_05685 [luxS] is linked to R-THMF (relation type not given).
* Succinate semialdehyde inhibits APU90_05425 [blcR].
* APU90_05425 [blcR] represses expression of APU90_05330 [ahlD].

[Genes]
* APU90_05685: S-ribosylhomocysteine lyase [K07173; EC 4.4.1.21]
* APU90_09715: hypothetical protein [K01658; EC 4.1.3.27]
* APU90_01540: phospho-2-dehydro-3-deoxyheptonate aldolase [K01626; EC 2.5.1.54]
* APU90_07285: chorismate-binding protein [K13063; EC 2.6.1.86]
* APU90_08720: ABC transporter substrate-binding protein [K02055]
* APU90_08730: ABC transporter permease [K02053]
* APU90_08725: ABC transporter permease [K02054]
* APU90_08735: spermidine/putrescine ABC transporter ATP-binding protein [K02052]
* APU90_03500: branched-chain amino acid ABC transporter substrate-binding protein [K01999]
* APU90_03480: hypothetical protein [K01997]
* APU90_03485: branched-chain amino acid ABC transporter permease [K01998]
* APU90_03490: ABC transporter ATP-binding protein [K01995]
* APU90_03495: ABC transporter ATP-binding protein [K01996]
* APU90_05425: ArsR family transcriptional regulator [K20539]
* APU90_05330: MBL fold metallo-hydrolase [K13075; EC 3.1.1.81]
* APU90_07025: hypothetical protein [K01728; EC 4.2.2.2]
* APU90_06465: hypothetical protein [K20276]
* APU90_00675: long-chain fatty acid--CoA ligase [K01897; EC 6.2.1.3]
* APU90_01555: long-chain fatty acid--CoA ligase [K01897; EC 6.2.1.3]
* APU90_07920: bifunctional diaminohydroxyphosphoribosylaminopyrimidine deaminase/5-amino-6-(5-phosphoribosylamino)uracil reductase [K11752; EC 3.5.4.26, 1.1.1.193]
* APU90_08920: ABC transporter substrate-binding protein [K15580]
* APU90_08925: ABC transporter permease [K15581]
* APU90_08930: peptide ABC transporter permease [K15582]
* APU90_08935: ABC transporter ATP-binding protein [K10823, K15583]
* APU90_01195: peptide ABC transporter substrate-binding protein [K02035]
* APU90_06500: peptide ABC transporter substrate-binding protein [K02035]
* APU90_01190: peptide ABC transporter permease [K02033]
* APU90_06505: ABC transporter permease [K02033]
* APU90_01185: peptide ABC transporter permease [K02034]
* APU90_06510: peptide ABC transporter permease [K02034]
* APU90_01180: glutathione ABC transporter ATP-binding protein [K02031]
* APU90_06515: ABC transporter ATP-binding protein [K02031]
* APU90_05535: preprotein translocase YidC [K03217]
* APU90_07325: preprotein translocase subunit SecE [K03073]
* APU90_10315: preprotein translocase subunit SecG [K03075]
* APU90_03690: preprotein translocase subunit SecY [K03076]
* APU90_09810: hypothetical protein [K03210]
* APU90_08400: preprotein translocase subunit SecA [K03070; EC 7.4.2.8]
* APU90_00910: signal recognition particle-docking protein FtsY [K03110]
* APU90_00895: signal recognition particle [K03106; EC 3.6.5.4]
